Purine nucleoside salvage in Gilliamella bombicola

Class: Purine metabolism. Proteins placed by automatic annotation (unreviewed entries).

Other members. Genes: GA0061081_10372 (A0A1C4APL6)
